Biotin metabolism - Xenorhabdus taiwanensis
KEGG pathway xta00780
Organism: Xenorhabdus taiwanensis (Prokaryotes > Bacteria > Enterobacteria > Xenorhabdus)
Genes are placed on KEGG's reference pathway by orthology. The organism may not use every step.
Only part of this genome's gene assignments is listed here.
Class: Metabolism > Metabolism of cofactors and vitamins

Pimeloyl-ACP biosynthesis, BioC-BioH pathway, malonyl-ACP => pimeloyl-ACP (module M00572, complete in this genome)
1. Malonyl-[acyl-carrier protein] => Malonyl-[acp] methyl ester. Reaction R09543.
2. Malonyl-[acp] methyl ester => 3-Ketoglutaryl-[acp] methyl ester. Malonyl-[acp] methyl ester + Malonyl-[acyl-carrier protein] <=> 3-Ketoglutaryl-[acp] methyl ester + CO2 + Acyl-carrier protein (R10115, EC 2.3.1.41). Catalysed by 3-oxoacyl-[acyl-carrier-protein] synthase I: fabB (TCT1_24490).
3. 3-Ketoglutaryl-[acp] methyl ester => 3-Hydroxyglutaryl-[acp] methyl ester. Reaction R10116.
4. 3-Hydroxyglutaryl-[acp] methyl ester => Enoylglutaryl-[acp] methyl ester. Reaction R10117.
5. Enoylglutaryl-[acp] methyl ester => Glutaryl-[acp] methyl ester. Enoylglutaryl-[acp] methyl ester + NADPH + H+ <=> Glutaryl-[acp] methyl ester + NADP+ (R10118, EC 1.3.1.10). Catalysed by enoyl-[acyl-carrier protein] reductase I: fabI (TCT1_19400).
6. Glutaryl-[acp] methyl ester => 3-Ketopimeloyl-[acp] methyl ester. Glutaryl-[acp] methyl ester + Malonyl-[acyl-carrier protein] <=> 3-Ketopimeloyl-[acp] methyl ester + CO2 + Acyl-carrier protein (R10119, EC 2.3.1.41). Catalysed by 3-oxoacyl-[acyl-carrier-protein] synthase I: fabB.
7. 3-Ketopimeloyl-[acp] methyl ester => 3-Hydroxypimeloyl-[acp] methyl ester. Reaction R10120.
8. 3-Hydroxypimeloyl-[acp] methyl ester => Enoylpimeloyl-[acp] methyl ester. Reaction R10121.
9. Enoylpimeloyl-[acp] methyl ester => Pimeloyl-[acyl-carrier protein] methyl ester. Enoylpimeloyl-[acp] methyl ester + NADPH + H+ <=> Pimeloyl-[acyl-carrier protein] methyl ester + NADP+ (R10122, EC 1.3.1.10). Catalysed by enoyl-[acyl-carrier protein] reductase I: fabI.
10. Pimeloyl-[acyl-carrier protein] methyl ester => Pimeloyl-[acyl-carrier protein]. Pimeloyl-[acyl-carrier protein] methyl ester + H2O <=> Pimeloyl-[acyl-carrier protein] + Methanol (R09725, EC 3.1.1.85). Catalysed by pimeloyl-[acyl-carrier protein] methyl ester esterase: bioH (TCT1_01060).

Further reactions
- 8-Amino-7-oxononanoate => 7,8-Diaminononanoate. S-Adenosyl-L-methionine + 8-Amino-7-oxononanoate <=> S-Adenosyl-4-methylthio-2-oxobutanoate + 7,8-Diaminononanoate (R03231, EC 2.6.1.62). Catalysed by adenosylmethionine---8-amino-7-oxononanoate aminotransferase: bioA (TCT1_11830).
- Dethiobiotin => Biotin. Dethiobiotin + Sulfur donor + 2 S-Adenosyl-L-methionine + 2 e- + 2 H+ <=> Biotin + 2 L-Methionine + 2 5'-Deoxyadenosine (R01078, EC 2.8.1.6). Catalysed by biotin synthase: bioB (TCT1_11840).

Modules complete in this genome
- Pimeloyl-ACP biosynthesis, BioC-BioH pathway, malonyl-ACP => pimeloyl-ACP (M00572)
